Organism: Allobaculum mucilyticum 128, genome GCF_022701195.1 (Erysipelotrichia); 8 of 10 orthologous groups of one pathway present.

- PyrB, Asparta (COG0540; Hte carbamoyltransferase, catalytic subunit): KWG62_RS07030 (WP_230226192.1, 303 aa)
- AllB, Dihydroorotase (COG0044; EC 3.5.2.3): KWG62_RS07035 (WP_230226191.1, 437 aa)
  (S)-dihydroorotate + H2O = N-carbamoyl-L-aspartate + H(+)
- PyrD, Dihydroorotate dehydrogenase (COG0167; EC 1.3.5.2): KWG62_RS07055 (WP_230226207.1, 305 aa)
  (S)-dihydroorotate + a quinone = orotate + a quinol
- PyrE, Orotate phosphoribosyltransferase (COG0461; EC 2.4.2.10): KWG62_RS07115 (WP_230228395.1, 225 aa)
  orotidine 5'-phosphate + diphosphate = orotate + 5-phospho-alpha-D-ribose 1-diphosphate
- PyrF, Orotidine-5'-phosphate decarboxylase (COG0284; EC 4.1.1.23): KWG62_RS07060 (WP_230226187.1, 233 aa)
  orotidine 5'-phosphate + H(+) = UMP + CO2
- Adk, Adenylate kinase (COG0563; EC 2.7.4.3): KWG62_RS08105 (WP_230226634.1, 216 aa)
  AMP + ATP = 2 ADP
- PyrH, Uridylate kinase (COG0528; EC 2.7.4.22): KWG62_RS10595 (WP_230226124.1, 262 aa)
  UMP + ATP = UDP + ADP
- PyrG, CTP synthase (UTP-ammonia lyase) (COG0504; EC 6.3.4.2): KWG62_RS00230 (WP_230225606.1, 550 aa)
  UTP + L-glutamine + ATP + H2O = CTP + L-glutamate + ADP + phosphate + 2 H(+)
Not found in this genome: PyrC (COG0418), Ndk (COG0105)

Pathway or system: Pyrimidine biosynthesis.
